Transport, extracellular in Gordonia shandongensis DSM 45094
Subsystem of EMBL GEMs Gordonia shandongensis DSM 45094, a genome-scale metabolic model of Gordonia shandongensis DSM 45094. It holds 33 reactions and 15 genes.
The model file names no subsystems; reactions are grouped by the subsystem or pathway that their identifiers have in BiGG, VMH, KEGG or MetaCyc, so a group may be only a fragment of its pathway.

1. 4 aminobutyrate reversible transport in via proton symport
   4-Aminobutanoate [extracellular space] + H+ [extracellular space] ⇌ 4-Aminobutanoate [cytosol] + H+ [cytosol]
   Genes: WP_026919323.1

2. Acetaldehyde reversible transport
   Acetaldehyde [extracellular space] ⇌ Acetaldehyde [cytosol]
   Genes: none (spontaneous)

3. N-acetylneuraminate proton symport
   N-Acetylneuraminate [extracellular space] + H+ [extracellular space] → N-Acetylneuraminate [cytosol] + H+ [cytosol]
   Genes: WP_026919098.1

4. L alanine reversible transport via proton symport
   L-Alanine [extracellular space] + H+ [extracellular space] ⇌ L-Alanine [cytosol] + H+ [cytosol]
   Genes: WP_026919527.1 or WP_051198250.1

5. Alanine-Sodium symporter
   L-Alanine [extracellular space] + Sodium [extracellular space] → L-Alanine [cytosol] + Sodium [cytosol]
   Genes: WP_051198250.1

6. L arganine reversible transport via proton symport
   L-Arginine [extracellular space] + H+ [extracellular space] → L-Arginine [cytosol] + H+ [cytosol]
   Genes: WP_084637988.1

7. Benzoate transport (diffusion)
   Benzoate [extracellular space] ⇌ Benzoate [cytosol]
   Genes: none (spontaneous)

8. Choline transport via proton symport
   Choline [extracellular space] + H+ [extracellular space] ⇌ Choline [cytosol] + H+ [cytosol]
   Genes: WP_084638140.1

9. CO2 transporter via diffusion
   CO2 [extracellular space] ⇌ CO2 [cytosol]
   Genes: none (spontaneous)

10. D lactate transport via proton symport
   H+ [extracellular space] + D-Lactate [extracellular space] ⇌ H+ [cytosol] + D-Lactate [cytosol]

11. Ethanolamine transport via diffusion  extracellular
   Ethanolamine [extracellular space] ⇌ Ethanolamine [cytosol]

12. Ethanol reversible transport
   Ethanol [extracellular space] ⇌ Ethanol [cytosol]

13. Glyceraldehyde facilitated diffusion
   D-Glyceraldehyde [extracellular space] ⇌ D-Glyceraldehyde [cytosol]

14. Glycine reversible transport via proton symport
   Glycine [extracellular space] + H+ [extracellular space] ⇌ Glycine [cytosol] + H+ [cytosol]
   Genes: WP_051198250.1

15. Guanine reversible transport via proton symport
   Guanine [extracellular space] + H+ [extracellular space] → Guanine [cytosol] + H+ [cytosol]
   Genes: WP_026919586.1

16. H2O transport via diffusion
   H2O [extracellular space] ⇌ H2O [cytosol]
   Genes: none (spontaneous)

17. H2St
   Hydrogen sulfide [extracellular space] ⇌ Hydrogen sulfide [cytosol]
   Genes: none (spontaneous)

18. Hypoxanthine reversible transport via proton symport
   H+ [extracellular space] + Hypoxanthine [extracellular space] → H+ [cytosol] + Hypoxanthine [cytosol]
   Genes: WP_026919586.1

19. Potassium reversible transport  via proton symport
   H+ [extracellular space] + Potassium [extracellular space] → H+ [cytosol] + Potassium [cytosol]
   Genes: WP_026918181.1

20. Lactose transport via proton symport
   H+ [extracellular space] + Lactose [extracellular space] ⇌ H+ [cytosol] + Lactose [cytosol]

21. Nicotinic acid transport
   Nicotinate [extracellular space] → Nicotinate [cytosol]

22. Sodium proton antiporter  HNA is 11
   Sodium [cytosol] + H+ [extracellular space] → H+ [cytosol] + Sodium [extracellular space]
   Genes: WP_026918723.1 or WP_026919122.1 or WP_051198729.1

23. Ammonia reversible transport
   Ammonium [extracellular space] ⇌ Ammonium [cytosol]
   Genes: WP_026917641.1 (can also be spontaneous)

24. NO transport (diffusion)
   Nitric oxide [extracellular space] ⇌ Nitric oxide [cytosol]

25. O2 transport  diffusion
   O2 [extracellular space] ⇌ O2 [cytosol]
   Genes: none (spontaneous)

26. Pantothenate reversible transport via proton symport
   H+ [extracellular space] + (R)-Pantothenate [extracellular space] ⇌ H+ [cytosol] + (R)-Pantothenate [cytosol]
   Genes: WP_026919113.1

27. L proline reversible transport via proton symport
   H+ [extracellular space] + L-Proline [extracellular space] ⇌ H+ [cytosol] + L-Proline [cytosol]
   Genes: WP_026919098.1 or WP_026919219.1

28. Na+/Proline-L symporter
   Sodium [extracellular space] + L-Proline [extracellular space] → Sodium [cytosol] + L-Proline [cytosol]
   Genes: WP_026919219.1

29. Putrescine transport in via proton symport, reversible
   H+ [extracellular space] + Putrescine [extracellular space] → H+ [cytosol] + Putrescine [cytosol]

30. Pyridoxine transport via diffusion
   Pyridoxine [extracellular space] ⇌ Pyridoxine [cytosol]

31. Spermidine transport out via proton antiport
   Spermidine [cytosol] + H+ [extracellular space] → H+ [cytosol] + Spermidine [extracellular space]
   Genes: WP_035719573.1

32. Thymidine transport in via sodium symport
   Sodium [extracellular space] + Thymidine [extracellular space] → Sodium [cytosol] + Thymidine [cytosol]

33. Xanthosine transport in via proton symport
   H+ [extracellular space] + Xanthosine [extracellular space] ⇌ H+ [cytosol] + Xanthosine [cytosol]

Genes: WP_026919323.1, WP_026919098.1, WP_026919527.1, WP_051198250.1, WP_084637988.1, WP_084638140.1, WP_026919586.1, WP_026918181.1, WP_026918723.1, WP_026919122.1, WP_051198729.1, WP_026917641.1, WP_026919113.1, WP_026919219.1, WP_035719573.1